Pyrimidine biosynthesis in Candidatus Fokinia solitaria

Genome GCF_003072485.1 (Alphaproteobacteria); 4 of 10 orthologous groups present.

- Adk, Adenylate kinase (COG0563; EC 2.7.4.3): Fsol_RS03530 (WP_108673504.1, 237 aa), Fsol_RS03540 (WP_108673506.1, 276 aa)
- PyrH, Uridylate kinase (COG0528; EC 2.7.4.22): Fsol_RS02875 (WP_108673387.1, 233 aa)
- Ndk, Nucleoside diphosphate kinase (COG0105; EC 2.7.4.6): Fsol_RS01230 (WP_108673550.1, 142 aa)
- PyrG, CTP synthase (UTP-ammonia lyase) (COG0504; EC 6.3.4.2): Fsol_RS01275 (WP_108673551.1, 546 aa)
Not found in this genome: PyrB (COG0540), PyrC (COG0418), AllB (COG0044), PyrD (COG0167), PyrE (COG0461), PyrF (COG0284)
